Organism: Pedobacter psychrophilus. Proteins placed by automatic annotation (unreviewed entries).

Sub-pathway: 7,8-dihydroneopterin triphosphate from GTP
Step 1 of 1: GTP cyclohydrolase I (EC 3.5.4.16). Genes: folE (A5893_11275, A0A179DEW2), folE (A5893_00750, A0A179DMJ6)
  GTP + H2O = 7,8-dihydroneopterin 3'-triphosphate + formate + H(+) [RHEA:17473]

Pathway: 7,8-dihydroneopterin triphosphate biosynthesis (cofactor biosynthesis) in Pedobacter psychrophilus.
